Phosphatidylglycerol biosynthesis in Clunio marinus

Class: Phospholipid metabolism. Proteins placed by automatic annotation (unreviewed entries).

Sub-pathway: phosphatidylglycerol from CDP-diacylglycerol
Step 1 of 2: CDP-diacylglycerol--glycerol-3-phosphate 1-phosphatidyltransferase (EC 2.7.8.5). Genes: CLUMA_CG005437 (A0A1J1HWS8)
  a CDP-1,2-diacyl-sn-glycerol + sn-glycerol 3-phosphate = a 1,2-diacyl-sn-glycero-3-phospho-(1'-sn-glycero-3'-phosphate) + CMP + H(+) [RHEA:12593]
